A KEGG organism pathway
Organism: Vibrio harveyi (Prokaryotes > Bacteria > other Gammaproteobacteria > Vibrio)
Derived from the reference map by orthology, which does not show that the pathway is active here.

Reaction sequence 1:
1. L-Aspartate => Iminoaspartate. L-Aspartate + Oxygen <=> Iminoaspartate + Hydrogen peroxide (R00481, EC 1.4.3.16). Catalysed by L-aspartate oxidase: AL538_06830.
2. Iminoaspartate => Quinolinate. Quinolinate + 2 H2O + Orthophosphate <=> Iminoaspartate + Glycerone phosphate (R04292, EC 2.5.1.72). Catalysed by quinolinate synthase: AL538_15050.
3. Quinolinate => Nicotinate D-ribonucleotide. Nicotinate D-ribonucleotide + Diphosphate + CO2 <=> Quinolinate + 5-Phospho-alpha-D-ribose 1-diphosphate (R03348, EC 2.4.2.19). Catalysed by nicotinate-nucleotide pyrophosphorylase (carboxylating): AL538_06495.
4. Nicotinate D-ribonucleotide <=> Deamino-NAD+. ATP + Nicotinate D-ribonucleotide <=> Diphosphate + Deamino-NAD+ (R03005, EC 2.7.7.18). Catalysed by nicotinate-nucleotide adenylyltransferase: AL538_22230.
5. Deamino-NAD+ => NAD+. ATP + Deamino-NAD+ + Ammonia <=> AMP + Diphosphate + NAD+ (R00189, EC 6.3.1.5). Catalysed by NAD+ synthase: nadE (AL538_22225).

Further reactions:
  Succinate semialdehyde => Succinate. Succinate semialdehyde + NAD+ + H2O <=> Succinate + NADH + H+ (R00713, EC 1.2.1.16). Catalysed by succinate-semialdehyde dehydrogenase / glutarate-semialdehyde dehydrogenase: gabD (AL538_07130).
  Succinate semialdehyde => Succinate. Succinate semialdehyde + NADP+ + H2O <=> Succinate + NADPH + H+ (R00714, EC 1.2.1.16, 1.2.1.79). Catalysed by succinate-semialdehyde dehydrogenase / glutarate-semialdehyde dehydrogenase: gabD.
  Nicotinate D-ribonucleotide <=> Nicotinate. Nicotinate D-ribonucleotide + Diphosphate + ADP + Orthophosphate <=> Nicotinate + 5-Phospho-alpha-D-ribose 1-diphosphate + ATP + H2O + H+ (R01724, EC 6.3.4.21). Catalysed by nicotinate phosphoribosyltransferase: pncB (AL538_17615).
  Nicotinate D-ribonucleotide => Nicotinate D-ribonucleoside. Nicotinate D-ribonucleotide + H2O <=> Nicotinate D-ribonucleoside + Orthophosphate (R03346, EC 3.1.3.5). Catalysed by 5'-nucleotidase: AL538_24095; 5'/3'-nucleotidase: AL538_06720; 5'-nucleotidase / UDP-sugar diphosphatase: ushA (AL538_13295), ushA (AL538_16150).
  Nicotinate D-ribonucleoside <=> Nicotinate. Nicotinate D-ribonucleoside + Orthophosphate <=> Nicotinate + alpha-D-Ribose 1-phosphate + H+ (R02295, EC 2.4.2.1). Catalysed by purine-nucleoside phosphorylase: deoD (AL538_17355), deoD (AL538_01765), deoD (AL538_06060).
  Deamino-NAD+ => Nicotinate D-ribonucleotide. Deamino-NAD+ + H2O <=> AMP + Nicotinate D-ribonucleotide (R03004, EC 3.6.1.22, 3.6.1.9). Catalysed by NAD+ diphosphatase: AL538_08640; nucleoside triphosphate diphosphatase: AL538_06755.
  Nicotinamide => Nicotinate. Nicotinamide + H2O <=> Nicotinate + Ammonia (R01268, EC 3.5.1.19). Catalysed by nicotinamidase/pyrazinamidase: AL538_17625.
  NAD+ => Nicotinamide D-ribonucleotide. NAD+ + H2O <=> AMP + Nicotinamide D-ribonucleotide (R00103, EC 3.6.1.22, 3.6.1.9). Catalysed by NAD+ diphosphatase: AL538_08640; nucleoside triphosphate diphosphatase: AL538_06755.
  Nicotinamide D-ribonucleotide <=> NAD+. ATP + Nicotinamide D-ribonucleotide <=> Diphosphate + NAD+ (R00137, EC 2.7.7.18). Catalysed by nicotinate-nucleotide adenylyltransferase: AL538_22230.
  NAD+ => NADP+. ATP + NAD+ <=> ADP + NADP+ (R00104, EC 2.7.1.23). Catalysed by NAD+ kinase: AL538_12715.
  NAD+ <=> NADP+. NADPH + NAD+ <=> NADP+ + NADH (R00112, EC 1.6.1.1). Catalysed by NAD(P) transhydrogenase: AL538_08930.
  NAD+ => Nicotinamide. NAD+ + Histone N6-acetyl-L-lysine + H2O <=> Nicotinamide + Histone-L-lysine + O-Acetyl-ADP-ribose + H+ (R10633, EC 2.3.1.286). Catalysed by NAD-dependent protein deacetylase/lipoamidase: AL538_00685.
  NAD+ => Nicotinamide. NAD+ + Protein N6-acetyl-L-lysine + H2O <=> Nicotinamide + Protein lysine + O-Acetyl-ADP-ribose + H+ (R10634, EC 2.3.1.286). Catalysed by NAD-dependent protein deacetylase/lipoamidase: AL538_00685.
  NAD+ <=> NADP+. NADPH + NAD+ + H+ <=> NADP+ + NADH + H+ (R13176, EC 7.1.1.1). Catalysed by proton-translocating NAD(P)+ transhydrogenase subunit alpha: AL538_24340; proton-translocating NAD(P)+ transhydrogenase subunit beta: AL538_24335.
  Nicotinamide D-ribonucleotide => Nicotinate D-ribonucleotide. Nicotinamide D-ribonucleotide + H2O <=> Nicotinate D-ribonucleotide + Ammonia (R02322, EC 3.5.1.42). Catalysed by nicotinamide-nucleotide amidase: AL538_06695.
  Nicotinamide D-ribonucleotide => Nicotinamide-beta-riboside. Nicotinamide D-ribonucleotide + H2O <=> Nicotinamide-beta-riboside + Orthophosphate (R02323, EC 3.1.3.5). Catalysed by 5'-nucleotidase: AL538_24095; 5'/3'-nucleotidase: AL538_06720; 5'-nucleotidase / UDP-sugar diphosphatase: ushA.
  Nicotinamide-beta-riboside <=> Nicotinamide. Nicotinamide-beta-riboside + Orthophosphate <=> Nicotinamide + alpha-D-Ribose 1-phosphate (R02294, EC 2.4.2.1). Catalysed by purine-nucleoside phosphorylase: deoD.

Compounds on the reference map, across all species:
NAD+; NADP+; Pyruvate; Succinate; L-Aspartate; Glycerone phosphate; Fumarate; Nicotinamide; Propanoate; Succinate semialdehyde; Nicotinate; 4-Aminobutanoate; Nicotinamide D-ribonucleotide; Nicotine; Deamino-NAD+; 2,3-Dimethylmaleate; 6-Hydroxynicotinate; (S)-6-Hydroxynicotine; 2,5-Dihydroxypyridine; Nicotinate D-ribonucleotide; 6-Hydroxypseudooxynicotine; Maleic acid; Maleamate; Methylitaconate; 1-Methylnicotinamide; 2-Methyleneglutarate; (R)-6-Hydroxynicotine; 2,6-Dihydroxypyridine; Nicotinamide-beta-riboside; 2,3,6-Trihydroxypyridine; (2R,3S)-2,3-Dimethylmalate; Quinolinate; 6-Oxo-1,4,5,6-tetrahydronicotinate; Nicotinurate; Iminoaspartate; Nicotinate D-ribonucleoside; N1-Methyl-2-pyridone-5-carboxamide; N1-Methyl-4-pyridone-5-carboxamide; 1-Methylpyrrolinium; 2,6-Dihydroxynicotinate; 2,6-Dihydroxypseudooxynicotine; 4-Methylaminobutyrate; 2,6-Dihydroxy-N-methylmyosmine; Blue pigment; 2-Formylglutarate; (R)-Nicotine; (S)-2-(Hydroxymethyl)glutarate; N-Formylmaleamic acid; 4-Oxo-1-(3-pyridyl)-1-butanone; 3-Succinoylpyridine; 6-Hydroxy-3-succinoylpyridine; Pseudooxynicotine; 3,3'-Bipyridine-2,2',5,5',6,6'-hexol; 5-(N-Methyl-4,5-dihydro-1H-pyrrol-2-yl)pyridin-2-ol; N-Methylmyosmine

This pathway is Nicotinate and nicotinamide metabolism - Vibrio harveyi.
KEGG pathway vhr00760
Class: Metabolism > Metabolism of cofactors and vitamins

Modules complete in this genome:
  NAD biosynthesis, aspartate => quinolinate => NAD (M00115)

Related pathways:
  Citrate cycle (TCA cycle); Alanine, aspartate and glutamate metabolism; Tryptophan metabolism; Pyruvate metabolism; C5-Branched dibasic acid metabolism
